A KEGG organism pathway
Organism: Trichogramma pretiosum (Eukaryotes > Animals > Insects > Hymenoptera)
Derived from the reference map by orthology, which does not show that the pathway is active here.

Reactions:
* Thiamin monophosphate => Thiamine. Thiamin monophosphate + H2O <=> Thiamine + Orthophosphate (R02135, EC 3.1.3.1, 3.1.3.2). Catalysed by alkaline phosphatase: Alp12 (106659116), 106649868; low molecular weight phosphotyrosine protein phosphatase: 106659830, 106659889.
* Thiamine => Thiamin diphosphate. ATP + Thiamine <=> AMP + Thiamin diphosphate (R00619, EC 2.7.6.2). Catalysed by thiamine pyrophosphokinase: 106648295.
* Thiamin diphosphate => Thiamin triphosphate. Thiamin diphosphate + ADP <=> Thiamin triphosphate + AMP (R11319, EC 2.7.4.3). Catalysed by adenylate kinase: Ak1 (106657157), Ak2 (106658191).
* [Enzyme]-cysteine + L-Cysteine => [Enzyme]-S-sulfanylcysteine. [Enzyme]-cysteine + L-Cysteine <=> [Enzyme]-S-sulfanylcysteine + L-Alanine (R07460, EC 2.8.1.7). Catalysed by cysteine desulfurase: Nfs1 (106654697).

The pathway described above: Thiamine metabolism - Trichogramma pretiosum
KEGG pathway tpre00730
Class: Metabolism > Metabolism of cofactors and vitamins
